CDP-diacylglycerol biosynthesis in Caenorhabditis remanei

Class: Phospholipid metabolism. Proteins placed by automatic annotation (unreviewed entries).

Sub-pathway: CDP-diacylglycerol from sn-glycerol 3-phosphate
Step 3 of 3: phosphatidate cytidylyltransferase (EC 2.7.7.41). Genes: CRE_28394 (E3LM63), CRE_10816 (E3M514), FL82_02966 (A0A261AJR1)
  a 1,2-diacyl-sn-glycero-3-phosphate + CTP + H(+) = a CDP-1,2-diacyl-sn-glycerol + diphosphate [RHEA:16229]

Not placed at a step:
Other members. Genes: FL82_12619 (A0A260YNE9)
